# Aminoacyl-tRNA biosynthesis - Campylobacter upsaliensis
KEGG pathway cux00970
Organism: Campylobacter upsaliensis (Prokaryotes > Bacteria > Campylobacterota > Campylobacter)
Derived from the reference map by orthology, which does not show that the pathway is active here.
Class: Genetic Information Processing > Translation

## Reactions
L-Tyrosine => L-Tyrosyl-tRNA(Tyr). ATP + L-Tyrosine + tRNA(Tyr) <=> AMP + Diphosphate + L-Tyrosyl-tRNA(Tyr) (R02918, EC 6.1.1.1). Catalysed by tyrosyl-tRNA synthetase: tyrS (CUP3940_1179).
L-Alanine => L-Alanyl-tRNA. ATP + L-Alanine + tRNA(Ala) <=> AMP + Diphosphate + L-Alanyl-tRNA (R03038, EC 6.1.1.7). Catalysed by alanyl-tRNA synthetase: alaS (CUP3940_0365).
L-Arginine => L-Arginyl-tRNA(Arg). ATP + L-Arginine + tRNA(Arg) <=> AMP + Diphosphate + L-Arginyl-tRNA(Arg) (R03646, EC 6.1.1.19). Catalysed by arginyl-tRNA synthetase: argS (CUP3940_1199).
L-Asparaginyl-tRNA(Asn) => L-Aspartyl-tRNA(Asn). L-Asparaginyl-tRNA(Asn) + L-Glutamate + Orthophosphate + ADP <=> L-Aspartyl-tRNA(Asn) + L-Glutamine + ATP + H2O (R04212, EC 6.3.5.6). Catalysed by aspartyl-tRNA(Asn)/glutamyl-tRNA(Gln) amidotransferase subunit A: gatA (CUP3940_0435); aspartyl-tRNA(Asn)/glutamyl-tRNA(Gln) amidotransferase subunit B: gatB (CUP3940_0178); aspartyl-tRNA(Asn)/glutamyl-tRNA(Gln) amidotransferase subunit C: gatC (CUP3940_1042).
L-Cysteine => L-Cysteinyl-tRNA(Cys). ATP + L-Cysteine + tRNA(Cys) <=> AMP + Diphosphate + L-Cysteinyl-tRNA(Cys) (R03650, EC 6.1.1.16). Catalysed by cysteinyl-tRNA synthetase: cysS (CUP3940_1167).
L-Glutamate => L-Glutamyl-tRNA(Gln). ATP + L-Glutamate + tRNA(Gln) <=> AMP + Diphosphate + L-Glutamyl-tRNA(Gln) (R03651, EC 6.1.1.24). Catalysed by nondiscriminating glutamyl-tRNA synthetase: gltX1 (CUP3940_0785).
Glutaminyl-tRNA => L-Glutamyl-tRNA(Gln). Glutaminyl-tRNA + L-Glutamate + Orthophosphate + ADP <=> L-Glutamyl-tRNA(Gln) + L-Glutamine + ATP + H2O (R03905, EC 6.3.5.7). Catalysed by aspartyl-tRNA(Asn)/glutamyl-tRNA(Gln) amidotransferase subunit A: gatA; aspartyl-tRNA(Asn)/glutamyl-tRNA(Gln) amidotransferase subunit B: gatB; aspartyl-tRNA(Asn)/glutamyl-tRNA(Gln) amidotransferase subunit C: gatC.
Glycine => Glycyl-tRNA(Gly). ATP + Glycine + tRNA(Gly) <=> AMP + Diphosphate + Glycyl-tRNA(Gly) (R03654, EC 6.1.1.14). Catalysed by glycyl-tRNA synthetase alpha chain: glyQ (CUP3940_0953); glycyl-tRNA synthetase beta chain: glyS (CUP3940_0738).
L-Histidine => L-Histidyl-tRNA(His). ATP + L-Histidine + tRNA(His) <=> AMP + Diphosphate + L-Histidyl-tRNA(His) (R03655, EC 6.1.1.21). Catalysed by histidyl-tRNA synthetase: hisS (CUP3940_0368).
L-Isoleucine => L-Isoleucyl-tRNA(Ile). ATP + L-Isoleucine + tRNA(Ile) <=> AMP + Diphosphate + L-Isoleucyl-tRNA(Ile) (R03656, EC 6.1.1.5). Catalysed by isoleucyl-tRNA synthetase: ileS (CUP3940_0434).
L-Leucine => L-Leucyl-tRNA. ATP + L-Leucine + tRNA(Leu) <=> AMP + Diphosphate + L-Leucyl-tRNA (R03657, EC 6.1.1.4). Catalysed by leucyl-tRNA synthetase: leuS (CUP3940_0592).
L-Lysine => L-Lysyl-tRNA. ATP + L-Lysine + tRNA(Lys) <=> AMP + Diphosphate + L-Lysyl-tRNA (R03658, EC 6.1.1.6). Catalysed by lysyl-tRNA synthetase, class II: lysS (CUP3940_1045).
L-Methionine => L-Methionyl-tRNA. ATP + L-Methionine + tRNA(Met) <=> AMP + Diphosphate + L-Methionyl-tRNA (R03659, EC 6.1.1.10). Catalysed by methionyl-tRNA synthetase: metS (CUP3940_0779).
L-Methionyl-tRNA + 10-Formyltetrahydrofolate <=> Tetrahydrofolate + N-Formylmethionyl-tRNA (R03940, EC 2.1.2.9). Catalysed by methionyl-tRNA formyltransferase: CUP3940_0285, fmt (CUP3940_1590).
L-Phenylalanine => L-Phenylalanyl-tRNA(Phe). ATP + L-Phenylalanine + tRNA(Phe) <=> AMP + Diphosphate + L-Phenylalanyl-tRNA(Phe) (R03660, EC 6.1.1.20). Catalysed by phenylalanyl-tRNA synthetase alpha chain: pheS (CUP3940_0977); phenylalanyl-tRNA synthetase beta chain: pheT (CUP3940_0978).
L-Proline => L-Prolyl-tRNA(Pro). ATP + L-Proline + tRNA(Pro) <=> AMP + Diphosphate + L-Prolyl-tRNA(Pro) (R03661, EC 6.1.1.15). Catalysed by prolyl-tRNA synthetase: proS (CUP3940_0462).
L-Serine => L-Seryl-tRNA(Ser). ATP + L-Serine + tRNA(Ser) <=> AMP + Diphosphate + L-Seryl-tRNA(Ser) (R03662, EC 6.1.1.11). Catalysed by seryl-tRNA synthetase: serS (CUP3940_0244).
L-Threonine => L-Threonyl-tRNA(Thr). ATP + L-Threonine + tRNA(Thr) <=> AMP + Diphosphate + L-Threonyl-tRNA(Thr) (R03663, EC 6.1.1.3). Catalysed by threonyl-tRNA synthetase: thrS (CUP3940_1631).
L-Tryptophan => L-Tryptophanyl-tRNA(Trp). ATP + L-Tryptophan + tRNA(Trp) <=> AMP + Diphosphate + L-Tryptophanyl-tRNA(Trp) (R03664, EC 6.1.1.2). Catalysed by tryptophanyl-tRNA synthetase: trpS (CUP3940_0243).
L-Valine => L-Valyl-tRNA(Val). ATP + L-Valine + tRNA(Val) <=> AMP + Diphosphate + L-Valyl-tRNA(Val) (R03665, EC 6.1.1.9). Catalysed by valyl-tRNA synthetase: valS (CUP3940_1239).
L-Aspartate => L-Aspartyl-tRNA(Asp). tRNA(Asp) + L-Aspartate + ATP <=> L-Aspartyl-tRNA(Asp) + Diphosphate + AMP (R05577, EC 6.1.1.12). Catalysed by aspartyl-tRNA synthetase: aspS (CUP3940_0843).
L-Glutamate => L-Glutamyl-tRNA(Glu). tRNA(Glu) + L-Glutamate + ATP <=> L-Glutamyl-tRNA(Glu) + Diphosphate + AMP (R05578, EC 6.1.1.17, 6.1.1.24). Catalysed by glutamyl-tRNA synthetase: gltX2 (CUP3940_0253); nondiscriminating glutamyl-tRNA synthetase: gltX1.
L-Serine => L-Seryl-tRNA(Sec). ATP + L-Serine + tRNA(Sec) <=> AMP + Diphosphate + L-Seryl-tRNA(Sec) (R08218, EC 6.1.1.11). Catalysed by seryl-tRNA synthetase: serS.
L-Seryl-tRNA(Sec) => L-Selenocysteinyl-tRNA(Sec). L-Seryl-tRNA(Sec) + Selenophosphoric acid <=> L-Selenocysteinyl-tRNA(Sec) + Orthophosphate (R08219, EC 2.9.1.1). Catalysed by L-seryl-tRNA(Ser) seleniumtransferase: selA (CUP3940_1470).

## Other genes on the map
CUP3940_0050: tRNA-Ala [K14218]
CUP3940_0441: tRNA-Ala [K14218]
CUP3940_0682: tRNA-Ala [K14218]
CUP3940_1503: tRNA-Ala [K14218]
CUP3940_0660: tRNA-Arg [K14219]
CUP3940_1285: tRNA-Arg [K14219]
CUP3940_1526: tRNA-Arg [K14219]
CUP3940_1527: tRNA-Arg [K14219]
CUP3940_0940: tRNA-Asn [K14220]
CUP3940_1316: tRNA-Asp [K14221]
CUP3940_1320: tRNA-Asp [K14221]
CUP3940_0078: tRNA-Cys [K14222]
CUP3940_0415: tRNA-Gln [K14223]
CUP3940_1318: tRNA-Glu [K14224]
CUP3940_1484: tRNA-Glu [K14224]
CUP3940_0076: tRNA-Gly [K14225]
CUP3940_0654: tRNA-Gly [K14225]
CUP3940_1305: tRNA-Gly [K14225]
CUP3940_1525: tRNA-His [K14226]
CUP3940_0051: tRNA-Ile [K14227]
CUP3940_0442: tRNA-Ile [K14227]
CUP3940_0681: tRNA-Ile [K14227]
CUP3940_0077: tRNA-Leu [K14228]
CUP3940_0686: tRNA-Leu [K14228]
CUP3940_0703: tRNA-Leu [K14228]
CUP3940_1528: tRNA-Leu [K14228]
CUP3940_1314: tRNA-Lys [K14229]
CUP3940_1317: tRNA-Lys [K14229]
CUP3940_0416: tRNA-Met [K14230]
CUP3940_1190: tRNA-Met [K14230]
CUP3940_1476: tRNA-Met [K14230]
CUP3940_0081: tRNA-Phe [K14231]
CUP3940_1524: tRNA-Pro [K14232]
CUP3940_0079: tRNA-Ser [K14233]
CUP3940_1057: tRNA-Ser [K14233]
CUP3940_1475: tRNA-Ser [K14233]
CUP3940_1304: tRNA-Thr [K14234]
CUP3940_1307: tRNA-Thr [K14234]
CUP3940_1301: tRNA-Trp [K14235]
CUP3940_1306: tRNA-Tyr [K14236]
CUP3940_1315: tRNA-Val [K14237]
CUP3940_1319: tRNA-Val [K14237]
CUP3940_1502: tRNA-Val [K14237]
selC (CUP3940_0142): tRNA-Sec [K14238]
